Pathway: alpha-Linolenic acid metabolism - Pseudoalteromonas rubra
KEGG pathway prr00592
Organism: Pseudoalteromonas rubra (Prokaryotes > Bacteria > other Gammaproteobacteria > Pseudoalteromonas)
Projected from a reference pathway through KEGG orthologs, so not all of it need apply to this organism.
Class: Metabolism > Lipid metabolism

[Reactions]
- 3-Oxo-OPC8-CoA => OPC6-CoA. OPC6-CoA + Acetyl-CoA <=> CoA + 3-Oxo-OPC8-CoA (R07891, EC 2.3.1.16). Catalysed by acetyl-CoA acyltransferase: AT705_05350, fadA (AT705_12205).
- 3-Oxo-OPC6-CoA => OPC4-CoA. OPC4-CoA + Acetyl-CoA <=> CoA + 3-Oxo-OPC6-CoA (R07895, EC 2.3.1.16). Catalysed by acetyl-CoA acyltransferase: AT705_05350, fadA.
- 3-Oxo-OPC4-CoA => (+)-7-Isojasmonic acid CoA. (+)-7-Isojasmonic acid CoA + Acetyl-CoA <=> CoA + 3-Oxo-OPC4-CoA (R07899, EC 2.3.1.16). Catalysed by acetyl-CoA acyltransferase: AT705_05350, fadA.
- Phosphatidylcholine => (9Z,12Z,15Z)-Octadecatrienoic acid. Phosphatidylcholine + H2O <=> 1-Acyl-sn-glycero-3-phosphocholine + (9Z,12Z,15Z)-Octadecatrienoic acid (R07859, EC 3.1.1.4). Catalysed by phospholipase A1/A2: AT705_10615.
- Phosphatidylcholine => (9Z,12Z,15Z)-Octadecatrienoic acid. Phosphatidylcholine + H2O <=> 2-Acyl-sn-glycero-3-phosphocholine + (9Z,12Z,15Z)-Octadecatrienoic acid (R07860, EC 3.1.1.32). Catalysed by phospholipase A1/A2: AT705_10615.
